Fatty acid degradation - Dactylosporangium sp. AC04546
KEGG pathway dact00071
Organism: Dactylosporangium sp. AC04546 (Prokaryotes > Bacteria > Actinomycetota > Dactylosporangium)
Genes are placed on KEGG's reference pathway by orthology. The organism may not use every step.
Only part of this genome's gene assignments is listed here.
Class: Metabolism > Lipid metabolism

Reactions:
* Palmitoyl-CoA => trans-Hexadec-2-enoyl-CoA. Palmitoyl-CoA + FAD <=> trans-Hexadec-2-enoyl-CoA + FADH2 (R01279, EC 1.3.8.7). Catalysed by acyl-CoA dehydrogenase: KZZ52_03120, KZZ52_16660.
* Tetradecanoyl-CoA => trans-Tetradec-2-enoyl-CoA. Tetradecanoyl-CoA + FAD <=> trans-Tetradec-2-enoyl-CoA + FADH2 (R03990, EC 1.3.8.7). Catalysed by acyl-CoA dehydrogenase: KZZ52_03120, KZZ52_16660.
* Lauroyl-CoA => 2-trans-Dodecenoyl-CoA. Lauroyl-CoA + FAD <=> 2-trans-Dodecenoyl-CoA + FADH2 (R03857, EC 1.3.8.7). Catalysed by acyl-CoA dehydrogenase: KZZ52_03120, KZZ52_16660.
* Decanoyl-CoA => trans-Dec-2-enoyl-CoA. Decanoyl-CoA + FAD <=> trans-Dec-2-enoyl-CoA + FADH2 (R04754, EC 1.3.8.7). Catalysed by acyl-CoA dehydrogenase: KZZ52_03120, KZZ52_16660.
* Octanoyl-CoA => trans-Oct-2-enoyl-CoA. Octanoyl-CoA + FAD <=> trans-Oct-2-enoyl-CoA + FADH2 (R03777, EC 1.3.8.7). Catalysed by acyl-CoA dehydrogenase: KZZ52_03120, KZZ52_16660.
* Hexanoyl-CoA => trans-Hex-2-enoyl-CoA. Hexanoyl-CoA + FAD <=> trans-Hex-2-enoyl-CoA + FADH2 (R04751, EC 1.3.8.7). Catalysed by acyl-CoA dehydrogenase: KZZ52_03120, KZZ52_16660.
* 3-Oxohexanoyl-CoA <=> Butanoyl-CoA + Acetyl-CoA. Acetyl-CoA + Butanoyl-CoA <=> CoA + 3-Oxohexanoyl-CoA (R01177, EC 2.3.1.9). Catalysed by acetyl-CoA C-acetyltransferase: KZZ52_06840, KZZ52_14060, KZZ52_16100, KZZ52_26290, KZZ52_29595.
* Butanoyl-CoA => Crotonoyl-CoA. Butanoyl-CoA + FAD <=> FADH2 + Crotonoyl-CoA (R01175, EC 1.3.8.7). Catalysed by acyl-CoA dehydrogenase: KZZ52_03120, KZZ52_16660.
* Acetoacetyl-CoA <=> Acetyl-CoA. 2 Acetyl-CoA <=> CoA + Acetoacetyl-CoA (R00238, EC 2.3.1.9). Catalysed by acetyl-CoA C-acetyltransferase: KZZ52_06840, KZZ52_14060, KZZ52_16100, KZZ52_26290, KZZ52_29595.
* Hexadecanoic acid <=> Palmitoyl-CoA. ATP + Hexadecanoic acid + CoA <=> AMP + Palmitoyl-CoA + Diphosphate (R01280, EC 6.2.1.3). Catalysed by long-chain-fatty-acid---CoA ligase: KZZ52_05900, KZZ52_14840, KZZ52_48865.
* Glutaryl-CoA => Crotonoyl-CoA. Glutaryl-CoA + FAD <=> FADH2 + Crotonoyl-CoA + CO2 (R02487, EC 1.3.8.6). Catalysed by glutaryl-CoA dehydrogenase: KZZ52_32120, KZZ52_57635.
* Primary alcohol <=> Aldehyde. Primary alcohol + NAD+ <=> Aldehyde + NADH + H+ (R00623, EC 1.1.1.1). Catalysed by S-(hydroxymethyl)glutathione dehydrogenase / alcohol dehydrogenase: KZZ52_48895; acetaldehyde dehydrogenase / alcohol dehydrogenase: adhE (KZZ52_31580).
* Aldehyde <=> Fatty acid. Aldehyde + NAD+ + H2O <=> Fatty acid + NADH + H+ (R00631, EC 1.2.1.3). Catalysed by aldehyde dehydrogenase (NAD+): KZZ52_04845, KZZ52_48890.

Modules complete in this genome:
* beta-Oxidation, acyl-CoA synthesis (M00086)
* beta-Oxidation (M00087)
